A KEGG organism pathway
Organism: Pungitius pungitius (ninespine stickleback) (Eukaryotes > Animals > Fishes > other Teleostei)
Derived from the reference map by orthology, which does not show that the pathway is active here.

Reactions:
- Phenylpyruvate <=> L-Phenylalanine. L-Phenylalanine + 2-Oxoglutarate <=> Phenylpyruvate + L-Glutamate (R00694, EC 2.6.1.1, 2.6.1.5). Catalysed by tyrosine aminotransferase: tat (119195931); aspartate aminotransferase, cytoplasmic: got1 (119214194), 119218019, got1l1 (119224573); aspartate aminotransferase, mitochondrial: 119229772.
- Phenylpyruvate => 2-Hydroxyphenylacetate. Phenylpyruvate + Oxygen <=> 2-Hydroxyphenylacetate + CO2 (R01372, EC 1.13.11.27). Catalysed by 4-hydroxyphenylpyruvate dioxygenase: hpda (119215781), hpdb (119224525).
- Phenylacetaldehyde <=> Phenylacetic acid. Phenylacetaldehyde + NAD+ + H2O <=> Phenylacetic acid + NADH + H+ (R02536, EC 1.2.1.5). Catalysed by aldehyde dehydrogenase (NAD(P)+): aldh3b1 (119220273), aldh3b4 (119225255).
- Phenylacetaldehyde <=> Phenylacetic acid. Phenylacetaldehyde + NADP+ + H2O <=> Phenylacetic acid + NADPH + H+ (R02537, EC 1.2.1.5). Catalysed by aldehyde dehydrogenase (NAD(P)+): aldh3b1, aldh3b4.
- Phenylpyruvate <=> 2-Hydroxy-3-phenylpropenoate (R01378, EC 5.3.2.1). Catalysed by phenylpyruvate tautomerase: mif (119210900).
- L-Phenylalanine => Phenylpyruvate. L-Phenylalanine + H2O + Oxygen <=> Phenylpyruvate + Ammonia + Hydrogen peroxide (R00689, EC 1.4.3.2). Catalysed by L-amino-acid oxidase: il4i1 (119209117), 119222932.
- L-Phenylalanine => Phenethylamine. L-Phenylalanine <=> Phenethylamine + CO2 (R00699, EC 4.1.1.28). Catalysed by aromatic-L-amino-acid/L-tryptophan decarboxylase: ddc (119198032).
- Phenethylamine <=> Phenylacetaldehyde. Phenethylamine + Oxygen + H2O <=> Phenylacetaldehyde + Ammonia + Hydrogen peroxide (R02613, EC 1.4.3.21, 1.4.3.4). Catalysed by monoamine oxidase: si:ch211-127i16.2 (119226222), mao (119229068); primary-amine oxidase: aoc2 (119220250).
- L-Phenylalanine => L-Tyrosine. Tetrahydrobiopterin + L-Phenylalanine + Oxygen <=> Dihydrobiopterin + L-Tyrosine + H2O (R01795, EC 1.14.16.1). Catalysed by phenylalanine-4-hydroxylase: pah (119210572).

This pathway is Phenylalanine metabolism - Pungitius pungitius (ninespine stickleback).
KEGG pathway ppug00360
Class: Metabolism > Amino acid metabolism
